L-threonine biosynthesis in Nocardioides euryhalodurans

Class: Amino-acid biosynthesis. Proteins placed by automatic annotation (unreviewed entries).

Sub-pathway: L-threonine from L-aspartate
Step 1 of 5: aspartate kinase (EC 2.7.2.4). Genes: EXE57_10460 (A0A4V1BDX6)
  L-aspartate + ATP = 4-phospho-L-aspartate + ADP [RHEA:23776]
Step 2 of 5: aspartate-semialdehyde dehydrogenase (EC 1.2.1.11). Genes: asd (EXE57_10455, A0A4P7GLQ2)
  L-aspartate 4-semialdehyde + phosphate + NADP(+) = 4-phospho-L-aspartate + NADPH + H(+) [RHEA:24284]
Step 3 of 5: homoserine dehydrogenase (EC 1.1.1.3). Genes: EXE57_05235 (A0A4P7GJ24)
  L-homoserine + NAD(+) = L-aspartate 4-semialdehyde + NADH + H(+) [RHEA:15757]
  L-homoserine + NADP(+) = L-aspartate 4-semialdehyde + NADPH + H(+) [RHEA:15761]
Step 4 of 5: homoserine kinase (EC 2.7.1.39). Genes: thrB (EXE57_05225, A0A4P7GIH6)
  L-homoserine + ATP = O-phospho-L-homoserine + ADP + H(+) [RHEA:13985]
Step 5 of 5: threonine synthase (EC 4.2.3.1). Genes: EXE57_05230 (A0A4P7GIJ2)
  O-phospho-L-homoserine + H2O = L-threonine + phosphate [RHEA:10840]
